Cysteine biosynthesis in Leptothermofonsia sichuanensis E412

Genome GCF_019891175.1 (Cyanobacteriota); 5 of 8 orthologous groups present.

- MET3, Sulfate adenylyltransferase small subunit (COG2046; EC 2.7.7.4): J5X98_RS16770 (WP_223050794.1, 394 aa)
  sulfate + ATP + H(+) = adenosine 5'-phosphosulfate + diphosphate
- CysH, Phosphoadenylyl sulfate (PAPS) reductase (COG0175; EC 1.8.4.8): J5X98_RS04075 (WP_223048877.1, 250 aa), J5X98_RS11185 (WP_223050043.1, 244 aa), J5X98_RS21420 (WP_223047117.1, 270 aa)
  [thioredoxin]-disulfide + sulfite + adenosine 3',5'-bisphosphate + 2 H(+) = [thioredoxin]-dithiol + 3'-phosphoadenylyl sulfate
- CysI, Sulfite reductase beta subunit (hemoprotein) (COG0155; EC 1.8.1.2): J5X98_RS01970 (WP_223048521.1, 656 aa), J5X98_RS14420 (WP_223045977.1, 530 aa)
  hydrogen sulfide + 3 NADP(+) + 3 H2O = sulfite + 3 NADPH + 4 H(+)
- CysE, Serine acetyltransferase (COG1045; EC 2.3.1.30): J5X98_RS14350 (WP_223045964.1, 251 aa), J5X98_RS23125 (WP_223047401.1, 274 aa)
  L-serine + acetyl-CoA = O-acetyl-L-serine + CoA
- CysK, Cysteine synthase (COG0031; EC 2.5.1.47): J5X98_RS03145 (WP_223048716.1, 324 aa), J5X98_RS22075 (WP_223047223.1, 320 aa), J5X98_RS23260 (WP_223047426.1, 330 aa)
  O-acetyl-L-serine + hydrogen sulfide = L-cysteine + acetate
Not found in this genome: CysN (COG2895), CysC (COG0529), CysJ (COG0369)
